One subsystem of Path2Models BMID000000142116, a genome-scale metabolic model of Thermoanaerobacterium saccharolyticum (strain DSM 8691 / JW/SL-YS485): 18 reactions and 14 genes.
The model assigns no subsystems; reactions are grouped by the KEGG pathway of their KEGG reaction, so a group may be only a fragment of its pathway. Arrows are two-way because the pipeline did not curate directions.

- H(+) + 2 pyruvate <=> CO(2) + 2-acetyllactate in the intracellular. pyruvate:pyruvate acetaldehydetransferase (decarboxylating) (EC 2.2.1.6, 4.1.3.18), encoded by Tsac_0563 or Tsac_0570.
- H(+) + 2-acetyllactate + NADPH <=> NADP(+) + 2,3-dihydroxy-3-methylbutanoate in the intracellular. 2,3-Dihydroxy-3-methylbutanoate:NADP+ oxidoreductase (isomerizing) (EC 1.1.1.86), encoded by Tsac_0564.
- 2,3-dihydroxy-3-methylbutanoate <=> H2O + 3-methyl-2-oxobutanoate in the intracellular. 2,3-Dihydroxy-3-methylbutanoate hydro-lyase (EC 4.2.1.9), encoded by Tsac_0569.
- 3-methyl-2-oxobutanoate + L-glutamate <=> L-valine zwitterion + 2-oxoglutarate in the intracellular. L-Valine:2-oxoglutarate aminotransferase (EC 2.6.1.42, 2.6.1.6), encoded by Tsac_2083 or Tsac_2182.
- (6R)-5,10-methylenetetrahydrofolate + H2O + 3-methyl-2-oxobutanoate <=> (6S)-5,6,7,8-tetrahydrofolate + 2-dehydropantoate in the intracellular. 5,10-Methylenetetrahydrofolate:3-methyl-2-oxobutanoate hydroxymethyltransferase (EC 2.1.2.11), encoded by Tsac_0022.
- H(+) + L-aspartate(1-) <=> CO(2) + beta-alanine zwitterion in the intracellular. L-aspartate 1-carboxy-lyase (beta-alanine-forming) (EC 4.1.1.11, 4.1.1.15), encoded by Tsac_0024.
- H(+) + diphosphate(3-) + AMP + (R)-pantothenate <=> beta-alanine zwitterion + ATP + (R)-pantoate in the intracellular. (R)-Pantoate:beta-alanine ligase (AMP-forming) (EC 6.3.2.1), encoded by Tsac_0023.
- H2O + (R)-pantothenate <=> beta-alanine zwitterion + (R)-pantoate in the intracellular. Pantothenate amidohydrolase (EC 3.5.1.22), encoded by Tsac_0023.
- H(+) + N-[(R)-4-phosphonatopantothenoyl]-L-cysteinate <=> CO(2) + D-pantetheine 4'-phosphate in the intracellular. N-[(R)-4'-Phosphopantothenoyl]-L-cysteine carboxy-lyase (EC 4.1.1.36), encoded by Tsac_1717.
- H(+) + D-pantetheine 4'-phosphate + ADP <=> pantetheine + ATP in the intracellular. ATP:pantothenate 4'-phosphotransferase (EC 2.7.1.33, 2.7.1.34), encoded by Tsac_0947.
- H(+) + ATP + D-pantetheine 4'-phosphate <=> diphosphate(3-) + 3'-dephospho-CoA(2-) in the intracellular. ATP:pantetheine-4'-phosphate adenylyltransferase (EC 2.7.7.3), encoded by Tsac_1740.
- H(+) + CoA + ADP <=> ATP + 3'-dephospho-CoA(2-) in the intracellular. ATP:dephospho-CoA 3'-phosphotransferase (EC 2.7.1.24), encoded by Tsac_2144.
- H2O + 3'-dephospho-CoA(2-) <=> 2 H(+) + AMP + D-pantetheine 4'-phosphate in the intracellular. Dephospho-CoA nucleotidohydrolase (EC 3.6.1.9), encoded by Tsac_1740.
- H(+) + diphosphate(3-) + AMP + N-[(R)-4-phosphonatopantothenoyl]-L-cysteinate <=> ATP + (R)-4'-phosphopantothenate + L-cysteine zwitterion in the intracellular. (R)-4'-Phosphopantothenate:L-cysteine ligase (EC 6.3.2.5), encoded by Tsac_1717.
- (R)-4'-phosphopantothenate + L-cysteine zwitterion + CTP(3-) <=> H(+) + diphosphate(3-) + CMP + N-[(R)-4-phosphonatopantothenoyl]-L-cysteinate in the intracellular. (R)-4'-Phosphopantothenate:L-cysteine ligase (EC 6.3.2.5), encoded by Tsac_1717.
- H(+) + N-[(R)-4-phosphonatopantothenoyl]-L-cysteinate + ADP <=> ATP + N-[(R)-pantothenoyl]-L-cysteinate in the intracellular. ATP:pantothenate 4'-phosphotransferase (EC 2.7.1.33), encoded by Tsac_0947.
- H(+) + (R)-4'-phosphopantothenate + ADP <=> ATP + (R)-pantothenate in the intracellular. ATP:pantothenate 4'-phosphotransferase (EC 2.7.1.33), encoded by Tsac_0947.
- CoA + apo-[acyl-carrier protein] <=> adenosine 3',5'-bisphosphate + holo-[acyl-carrier protein] in the intracellular. CoA:apo-[acyl-carrier-protein] pantetheinephosphotransferase (EC 2.7.8.-, 2.7.8.7), encoded by Tsac_1386.

Genes: Tsac_2083, Tsac_2182, Tsac_0569, Tsac_0563, Tsac_0570, Tsac_0023, Tsac_0024, Tsac_2144, Tsac_0947, Tsac_1717, Tsac_0022, Tsac_0564, Tsac_1740, Tsac_1386

Subsystem: Pantothenate and CoA biosynthesis